Organism: Kineococcus aurantiacus. Proteins placed by automatic annotation (unreviewed entries).

Sub-pathway: 2-hydroxy-3-oxobutyl phosphate from D-ribulose 5-phosphate
Step 1 of 1: 3,4-dihydroxy-2-butanone-4-phosphate synthase (EC 4.1.99.12). Genes: ribB (BJ968_000311, A0A7Y9DGX3)
  D-ribulose 5-phosphate = (2S)-2-hydroxy-3-oxobutyl phosphate + formate + H(+) [RHEA:18457]

Sub-pathway: 5-amino-6-(D-ribitylamino)uracil from GTP
Step 1 of 4: GTP cyclohydrolase II (EC 3.5.4.25). Genes: ribA (BJ968_002092, A0A7Y9J0T4)
  GTP + 4 H2O = 2,5-diamino-6-hydroxy-4-(5-phosphoribosylamino)-pyrimidine + formate + 2 phosphate + 3 H(+) [RHEA:23704]
Step 2 of 4: diaminohydroxyphosphoribosylaminopyrimidine deaminase (EC 3.5.4.26); 5-amino-6-(5-phosphoribosylamino)uracil reductase (EC 1.1.1.193). Genes: BJ968_002091 (A0A7Y9J0S9)
  2,5-diamino-6-hydroxy-4-(5-phosphoribosylamino)-pyrimidine + H2O + H(+) = 5-amino-6-(5-phospho-D-ribosylamino)uracil + NH4(+) [RHEA:21868]
  5-amino-6-(5-phospho-D-ribitylamino)uracil + NADP(+) = 5-amino-6-(5-phospho-D-ribosylamino)uracil + NADPH + H(+) [RHEA:17845]

Sub-pathway: riboflavin from 2-hydroxy-3-oxobutyl phosphate and 5-amino-6-(D-ribitylamino)uracil
Step 1 of 2: 6,7-dimethyl-8-ribityllumazine synthase (EC 2.5.1.78). Genes: ribH (BJ968_000310, A0A7Y9DHW5)
  (2S)-2-hydroxy-3-oxobutyl phosphate + 5-amino-6-(D-ribitylamino)uracil = 6,7-dimethyl-8-(1-D-ribityl)lumazine + phosphate + 2 H2O + H(+) [RHEA:26152]

Pathway: riboflavin biosynthesis (cofactor biosynthesis) in Kineococcus aurantiacus.
